Tetrahydrofolate interconversion in Stercorarius parasiticus

Class: One-carbon metabolism. Proteins placed by automatic annotation (unreviewed entries).

Member: glycine hydroxymethyltransferase (EC 2.1.2.1). Genes: Shmt1 (STEPAR_R02960, A0A7K9F460)
  (6R)-5,10-methylene-5,6,7,8-tetrahydrofolate + glycine + H2O = (6S)-5,6,7,8-tetrahydrofolate + L-serine [RHEA:15481]
Member: methylenetetrahydrofolate reductase (NADPH) (EC 1.5.1.53); methylenetetrahydrofolate reductase [NAD(P)H] (EC 1.5.1.20). Genes: Mthfr (STEPAR_R06191, A0A7K9F9Z0)
  (6S)-5-methyl-5,6,7,8-tetrahydrofolate + NADP(+) = (6R)-5,10-methylene-5,6,7,8-tetrahydrofolate + NADPH + H(+) [RHEA:19817]
Other members. Genes: Mthfd1l (STEPAR_R12804, A0A7K9F4T8), Shmt2 (STEPAR_R11551, A0A7K9FUL6)
